Galactose metabolism in unclassified Erysipelotrichaceae (metagenomic species pangenome msp_0973)
Subsystem of Gut microbiome atlas model msp_0973, a genome-scale metabolic model of unclassified Erysipelotrichaceae (metagenomic species pangenome msp_0973). It holds 21 reactions.
The model file names no subsystems; reactions are grouped by the subsystem or pathway that their identifiers have in BiGG, VMH, KEGG or MetaCyc, so a group may be only a fragment of its pathway.

1. UDPglucose 4-epimerase (rxn00214), EC 5.1.3.2
   UDP-glucose ⇌ UDP-galactose  (cytosol)

2. UDP-D-galactopyranose furanomutase (rxn00358), EC 5.4.99.9
   UDP-galactose ⇌ UDP-D-galacto-1,4-furanose  (cytosol)

3. Galactosylglycerol galactohydrolase (rxn00819), EC 3.2.1.22
   H2O + Galactosylglycerol → Glycerol + Galactose  (cytosol)

4. ATP:D-galactose 1-phosphotransferase (rxn00808), EC 2.7.1.6
   ATP + Galactose → ADP + D-Galactose 1-phosphate  (cytosol)

5. D-Galactose:oxygen 6-oxidoreductase (rxn00814), EC 1.1.3.9
   H2O + O2 + Galactose → H2O2 + H+ + D-Galactonate  (cytosol)

6. D-Galactose:NAD+ 1-oxidoreductase (rxn11551), EC 1.1.1.21
   NADH + H+ + Galactose ⇌ NAD + Dulcose  (cytosol)

7. D-Galactose:NADP+ 1-oxidoreductase (rxn11552), EC 1.1.1.21
   NADPH + H+ + Galactose ⇌ NADP + Dulcose  (cytosol)

8. 1-alpha-D-Galactosyl-myo-inositol galactohydrolase (rxn00890), EC 3.2.1.22
   H2O + Galactinol → Galactose + L-Inositol  (cytosol)

9. Epimelibiose galactohydrolase (rxn00977), EC 3.2.1.22
   H2O + Epimelibiose → Galactose + D-Mannose  (cytosol)

10. Melibiitol galactohydrolase (rxn02093), EC 3.2.1.22
   H2O + Melibiitol → Galactose + Sorbitol  (cytosol)

11. ATP:D-tagatose-6-phosphate 1-phosphotransferase (rxn02314), EC 2.7.1.11, 2.7.1.144, 2.7.1.145, 2.7.1.56
   ATP + D-Tagatose 6-phosphate → ADP + D-Tagatose 1,6-biphosphate  (cytosol)

12. D-Tagatose 1,6-bisphosphate triosephosphate lyase (rxn00787), EC 4.1.2.40
   D-Tagatose 1,6-biphosphate ⇌ Glycerone-phosphate + Glyceraldehyde3-phosphate  (cytosol)

13. a-galactosidase (stachyose) (rxn02596), EC 3.2.1.22
   H2O + Stachyose → Galactose + Melitose  (cytosol)

14. Raffinose galactohydrolase (rxn00818), EC 3.2.1.22
   H2O + Melitose → Sucrose + Galactose  (cytosol)

15. alpha-D-Glucoside glucohydrolase (rxn00575), EC 3.2.1.20, 3.2.1.26, 3.2.1.48
   H2O + Sucrose → D-Glucose + D-Fructose  (cytosol)

16. Raffinose fructohydrolase (rxn01737), EC 3.2.1.26
   H2O + Melitose → D-Fructose + Melibiose  (cytosol)

17. alpha-D-Glucoside glucohydrolase (rxn00817), EC 3.2.1.20, 3.2.1.22
   H2O + Melibiose → D-Glucose + Galactose  (cytosol)

18. Stachyose fructohydrolase (rxn02597), EC 3.2.1.26
   H2O + Stachyose → D-Fructose + Manninotriose  (cytosol)

19. rxn03838, EC 3.2.1.22
   H2O + Manninotriose → Galactose + Melibiose  (cytosol)

20. Protein-N(pai)-phosphohistidine:N-Acetyl-D-galactosamine (rxn11878), EC 2.7.1.69
   H+ + N-Acetyl-D-chondrosamine + Protein N-pros-phosphohistidine → N-Acetyl-D-galactosamine 6-phosphate + Protein histidine  (cytosol)

21. Protein-N(pai)-phosphohistidine:D-Galactosamine (rxn11879), EC 2.7.1.69
   H+ + D-Chondrosamine + Protein N-pros-phosphohistidine → D-Galactosamine 6-phosphate + Protein histidine  (cytosol)